NAD Metabolism in Flavobacterium haoranii DSM 22807
Subsystem of EMBL GEMs Flavobacterium haoranii DSM 22807, a genome-scale metabolic model of Flavobacterium haoranii DSM 22807. It holds 6 reactions and 4 genes.
The model file names no subsystems; reactions are grouped by the subsystem or pathway that their identifiers have in BiGG, VMH, KEGG or MetaCyc, so a group may be only a fragment of its pathway.

1. Nicotinate-mononucleotide adenylyltransferase (NADS2), EC 6.3.5.1
   ATP + Deamino-NAD+ + L-Glutamine + H2O -> AMP + L-Glutamate + H+ + NAD+ + Diphosphate  (cytosol)
   Genes: WP_072781426.1

2. Nicotinamide ribonucleotide phosphohydrolase (NMNHYD), EC 3.1.3.5
   H2O + NMN -> Phosphate + N Ribosylnicotinamide C11H15N2O5  (cytosol)
   Genes: WP_072781752.1 or WP_072785618.1

3. Purine nucleoside phosphorylase (PNP), EC 2.4.2.1
   Phosphate + N Ribosylnicotinamide C11H15N2O5 <-> H+ + Nicotinamide + Alpha-D-Ribose 1-phosphate  (cytosol)
   Genes: WP_072784246.1

4. Nucleotide phosphatase (NP1), EC 2.4.2.1
   H+ + Nicotinate + Alpha-D-Ribose 1-phosphate -> Phosphate + Nicotinate D-ribonucleoside  (cytosol)
   Genes: WP_072784246.1

5. Nicotinate D-ribonucleotide synthase (ATP) (NICRNS), EC 2.7.1.173
   ATP + Nicotinate D-ribonucleoside -> ADP + H+ + Nicotinate D-ribonucleotide  (cytosol)
   Genes: WP_072785618.1

6. 5'-nucleotidase (NT5C), EC 3.1.3.5
   H2O + Nicotinate D-ribonucleotide -> Phosphate + Nicotinate D-ribonucleoside  (cytosol)
   Genes: WP_072781752.1 or WP_072785618.1

Genes: WP_072781426.1, WP_072785618.1, WP_072781752.1, WP_072784246.1